A KEGG organism pathway
Organism: Thermoanaerobacterium xylanolyticum (Prokaryotes > Bacteria > Clostridia > Thermoanaerobacterium)
Projected from a reference pathway through KEGG orthologs, so not all of it need apply to this organism.

Reaction sequence 1
1. L-Serine => O-Acetyl-L-serine. L-Serine + Acetyl-CoA <=> O-Acetyl-L-serine + CoA (R00586, EC 2.3.1.30). Catalysed by serine O-acetyltransferase: Thexy_0312.
2. O-Acetyl-L-serine + Hydrogen sulfide => L-Cysteine. O-Acetyl-L-serine + Hydrogen sulfide <=> L-Cysteine + Acetate (R00897, EC 2.5.1.47). Catalysed by cysteine synthase: Thexy_0591.

Further reactions
- 3'-Phosphoadenylyl sulfate => Adenylyl sulfate. 3'-Phosphoadenylyl sulfate + H2O <=> Adenylyl sulfate + Orthophosphate (R00508, EC 3.1.3.7). Catalysed by bifunctional oligoribonuclease and PAP phosphatase NrnA: Thexy_1284.
- L-Homoserine => O-Succinyl-L-homoserine. Succinyl-CoA + L-Homoserine <=> CoA + O-Succinyl-L-homoserine (R01777, EC 2.3.1.46). Catalysed by homoserine O-succinyltransferase/O-acetyltransferase: Thexy_0588.

This pathway is Sulfur metabolism - Thermoanaerobacterium xylanolyticum.
KEGG pathway txy00920
Class: Metabolism > Energy metabolism

Modules complete in this genome
- Cysteine biosynthesis, serine => cysteine (M00021)
